Lactobacillus sp. Marseille-P3519 strain Marseille-P3519 (Tjmoutinho/Lactobacillus): Polycyclic aromatic hydrocarbon degradation
Organism: Lactobacillus sp.
3 reactions and 2 genes.
The model file names no subsystems; reactions are grouped by the subsystem or pathway that their identifiers have in BiGG, VMH, KEGG or MetaCyc, so a group may be only a fragment of its pathway.

reaction | equation | compartment | EC | gene rule | PMID
rxn03921_c: rxn03921 | H2O + NAD + 1-Hydroxy-2-naphthaldehyde <=> NADH + 2 H+ + 1-Hydroxy-2-naphthoate | cytosol | 1.2.1.- | 1926284_._3_._peg_._1379 | -
rxn07609_c: rxn07609 | H2O + 2-Hydroxy-6-oxo-6-(2-carboxyphenyl)-hexa-2,4-dienoate <=> H+ + Oxopent-4-enoate + Phthalate | cytosol | 3.7.1.- | 1926284_._3_._peg_._179 | -
rxn03915_c: 2-formylbenzoate:NAD+ oxidoreductase | H2O + NAD + o-Formylbenzoic acid <=> NADH + 2 H+ + Phthalate | cytosol | 1.2.1.78 | 1926284_._3_._peg_._1379 | -